UDP-N-acetyl-alpha-D-glucosamine biosynthesis in Pseudohongiella spirulinae

Class: Nucleotide-sugar biosynthesis. Proteins placed by automatic annotation (unreviewed entries).

Sub-pathway: UDP-N-acetyl-alpha-D-glucosamine from N-acetyl-alpha-D-glucosamine 1-phosphate
Step 1 of 1: UDP-N-acetylglucosamine diphosphorylase (EC 2.7.7.23); glucosamine-1-phosphate N-acetyltransferase (EC 2.3.1.157). Genes: glmU (PS2015_3044, A0A0S2KHZ8)
  N-acetyl-alpha-D-glucosamine 1-phosphate + UTP + H(+) = UDP-N-acetyl-alpha-D-glucosamine + diphosphate [RHEA:13509]
  alpha-D-glucosamine 1-phosphate + acetyl-CoA = N-acetyl-alpha-D-glucosamine 1-phosphate + CoA + H(+) [RHEA:13725]
